One subsystem of AGORA2 Porphyromonas uenonis DSM 23387, a genome-scale metabolic model of Porphyromonas uenonis DSM 23387, version 2.01: 9 reactions and 7 genes.
Reactions are grouped by the subsystem they have in other AGORA2 strains.

reaction | equation | compartment | EC | gene rule | PMID
glycogen phosphorylase | Glycogen + phosphate => D-Glucose 1-phosphate | cytoplasm | - | g.242244.CDS.760 | -
3 phospho D glyceroyl phosphate alpha D glucose 1 phosphate 6 phosphotransferase | 3-Phospho-D-glyceroyl phosphate + D-Glucose 1-phosphate <=> 3-Phospho-D-glycerate + Alpha-D-Glucose 1,6-bisphosphate | cytoplasm | - | g.242244.CDS.237 | -
maltose trehalose isomerase | Trehalose <=> Maltose | cytoplasm | 5.4.99.16 | g.242244.CDS.1298 or g.242244.CDS.1025 | -
Amylomaltase (maltotriose) | Maltose + maltotriose => D-glucose + Maltotetraose | cytoplasm | 2.4.1.25 | g.242244.CDS.851 | -
Amylomaltase (maltotetraose) | Maltose + Maltotetraose => D-glucose + maltopentaose | cytoplasm | 2.4.1.25 | g.242244.CDS.851 | -
Amylomaltase (maltopentaose) | Maltose + maltopentaose => D-glucose + Maltohexaose | cytoplasm | 2.4.1.25 | g.242244.CDS.851 | -
Amylomaltase (maltohexaose) | Maltose + Maltohexaose => D-glucose + maltoheptaose | cytoplasm | 2.4.1.25 | g.242244.CDS.851 | -
Alpha-Glucosidase | H2O + Maltose => 2 D-glucose | cytoplasm | 3.2.1.20 | g.242244.CDS.1413 | -
maltose O-acetyltransferase | Acetyl-CoA + Maltose <=> Acetyl-maltose + CoA | cytoplasm | 2.3.1.79 | g.242244.CDS.1090 | -

Genes: g.242244.CDS.851, g.242244.CDS.237, g.242244.CDS.760, g.242244.CDS.1413, g.242244.CDS.1090, g.242244.CDS.1298, g.242244.CDS.1025

Subsystem: Starch and sucrose metabolism